AGORA2 Bacillus pseudofirmus OF4, a genome-scale metabolic model of Bacillus pseudofirmus OF4: subsystems with one or two reactions

- 2-Hydroxymuconate <-> 4-Oxalocrotonate in the cytosol. 4-oxalocrotonate tautomerase (EC 5.3.2.6), encoded by g.1270.peg.429 or g.1270.peg.1048.
- cis,cis-Muconate + H+ <-> mucolactone in the cytosol. muconate cycloisomerase (EC 5.5.1.1), encoded by g.1270.peg.1263 or g.1270.peg.1155.
Subsystem: Benzoate degradation

- 4-hydroxybenzoate + H+ <-> CO2 + Phenol in the cytosol. 4 hydroxybenzoate carboxy lyase phenol forming, encoded by g.1270.peg.1452.
- 4-nitrophenyl phosphate(2-) + H2O -> H+ + phosphate + 4-Hydroxynitrobenzene, p-Nitrophenol in the cytosol. 4-Nitrophenyl phosphate phosphohydrolase (EC 3.1.3.1, 3.1.3.2, 3.1.3.41), encoded by g.1270.peg.1353.
Subsystem: Aminobenzoate degradation

- 4 H+ [cytosol] + 0.5 O2 [cytosol] + Ubiquinol-8 [cytosol] -> H2O [cytosol] + 4 H+ [extracellular space] + Ubiquinone-8 [cytosol]. Cytochrome Cbb3 oxidase (Ubiquinol) (EC 1.10.3.10), encoded by 398511.4.175_8.peg or 398511.4.176_7.peg or 398511.4.177_6.peg or 398511.4.178_5.peg.
- H2O + Diphosphate -> H+ + 2 phosphate in the cytosol. Inorganic Diphosphatase (EC 3.6.1.1), encoded by g.1270.peg.376 or g.1270.peg.1517.
Subsystem: Oxidative phosphorylation

- L-Glutamyl-tRNA(Glu) + H+ + NADPH -> L-Glutamate 1-semialdehyde + NADP+ + tRNA (Glu) in the cytosol. glutamyl-tRNA reductase (EC 1.2.1.70), encoded by g.1270.peg.3131.
- ATP + L-glutamate + tRNA (Glu) -> AMP + L-Glutamyl-tRNA(Glu) + Diphosphate in the cytosol. Glutamyl-tRNA synthetase (EC 6.1.1.17), encoded by g.1270.peg.214.
Subsystem: tRNA Charging

- CO2 + H2O <-> H+ + Bicarbonate in the cytosol. Carboxylic Acid Dissociation (EC 4.2.1.1), encoded by g.1270.peg.2349 or g.1270.peg.1085 or g.1270.peg.3360.
- Hydrogen peroxide + methanol -> formaldehyde + 2 H2O in the cytosol. Peroxidase (Multiple Substrates) (EC 1.11.1.21, 1.11.1.6, 1.11.1.7), encoded by (g.1270.peg.282 or g.1270.peg.876 or g.1270.peg.4061 or g.1270.peg.1797) or g.1270.peg.876.
Subsystem: Miscellaneous

- Isopentenyl diphosphate <-> Dimethylallyl diphosphate in the cytosol. Isopentenyl-Diphosphate D-Isomerase (EC 5.3.3.2), encoded by g.1270.peg.2607.
- ATP + (R)-mevalonate -> (R)-5-phosphonatomevalonate(3-) + ADP + H+ in the cytosol. Mevalonate Kinase (ATP) Cytosol, encoded by g.1270.peg.2689.
Subsystem: Squalene and cholesterol synthesis

- CTP + 3-Deoxy-D-manno-2-octulosonate -> CMP-3-deoxy-D-manno-octulosonate + Diphosphate in the cytosol. 3-deoxy-manno-octulosonate cytidylyltransferase (EC 2.7.7.38), encoded by g.1270.peg.3914.
Subsystem: Lipopolysaccharide biosynthesis

- L-cysteate(1-) + H+ -> CO2 + Taurine in the cytosol. 3-Sulfoalanine Carboxy-Lyase (EC 4.1.1.15, 4.1.1.29), encoded by g.1270.peg.310 or g.1270.peg.1275.
Subsystem: Taurine and hypotaurine metabolism

- 2-Methylnaphthalene + Fumarate -> Naphthyl-2-methyl-succinic acid in the cytosol. Spore photoproduct lyase (EC 4.1.99.-), encoded by g.1270.peg.2920.
- Naphthyl-2-methyl-succinic acid + Succinyl-CoA <-> Naphthyl-2-methyl-succinyl-CoA + Succinate in the cytosol. Acetyl-CoA:acetoacetyl-CoA transferase, alpha subunit (EC 2.8.3.8) (EC 2.8.3.-), encoded by (g.1270.peg.2551 or g.1270.peg.2492) and g.1270.peg.2925.
Subsystem: Naphthalene degradation

- H2O + Raffinose -> D-Fructose + Melibiose in the cytosol. raffinose hydrolyzing enzyme (EC 3.2.1.26), encoded by g.1270.peg.79.
- H2O + Sucrose -> D-Fructose + D-glucose in the cytosol. sucrose hydrolyzing enzyme (EC 3.2.1.26), encoded by g.1270.peg.3094 or g.1270.peg.4193.
Subsystem: Plant polysaccharide degradation

- NAD+ + All-trans-Retinol <-> H+ + NADH + All-trans-Retinal in the cytosol. Retinol Dehydrogenase (All-Trans) (EC 1.1.1.1, 1.1.1.105), encoded by g.1270.peg.114 or g.1270.peg.1384 or g.1270.peg.2589 or g.1270.peg.3660.
Subsystem: Vitamin A metabolism

- ATP + Lipoate <-> lipoyl-AMP(1-) + Diphosphate in the cytosol. RE1944 (EC 2.3.1.65), encoded by g.1270.peg.1393.
Subsystem: Lipoate metabolism

- H2O + Sedoheptulose 1,7-bisphosphate -> phosphate + Sedoheptulose 7-phosphate in the cytosol. Sedoheptulose 1,7-bisphosphate 1-phosphohydrolase, encoded by g.1270.peg.2412 or g.1270.peg.3221.
Subsystem: Carbon fixation in photosynthetic organisms

- Isochorismate -> Pyruvate + Salicylic acid, o-Hydroxybenzoic acid in the cytosol. Isochorismate pyruvate-lyase (salicylate-forming) (EC 4.1.99.-), encoded by g.1270.peg.2920.
Subsystem: Biosynthesis of siderophore group nonribosomal peptides

- ATP + H2O + Selenide -> AMP + phosphate + Selenophosphate in the cytosol. Selenophosphate Synthase (EC 2.7.9.3), encoded by g.1270.peg.3124.
Subsystem: Selenoamino acid metabolism

- 3beta-hydroxyandrost-5-en-17-one 3-sulfate(1-) + H2O -> 3beta-hydroxyandrost-5-en-17-one + H+ + sulfate in the cytosol. Steryl-Sulfatase (EC 3.1.6.2), encoded by g.1270.peg.1895.
Subsystem: Steroid metabolism

- N-[(R)-pantothenoyl]-L-cysteinate + ATP <-> N-((R)-4-Phosphopantothenoyl)-L-cysteine + ADP + H+ in the cytosol. ATP:Pantothenate 4-Phosphotransferase (EC 2.7.1.33), encoded by g.1270.peg.3198.
Subsystem: CoA catabolism

- NAD+ + 5beta-cholestane-3alpha,7alpha,26-triol <-> H+ + NADH + 3alpha,7alpha-dihydroxy-5beta-cholestan-26-al in the cytosol. Alcohol Dehydrogenase Bile Acid Biosynthesis, encoded by g.1270.peg.114 or g.1270.peg.1384 or g.1270.peg.3660 or g.1270.peg.2589.
Subsystem: Bile acid synthesis